ternatin C3 biosynthesis

Organism: Corchorus capsularis
Source: CcapsularisCyc enzyme list, placed on PMN pathways by enzyme name (computationally predicted pathway/genome database)

Steps:
1. ternatin C5 + 1-O-coumaroyl-β-D-glucose => ternatin C3 + D-glucopyranose (EC 2.3.1.-; RXN-14496)
   enzyme: delphinidin 3-(6\"-malonyl)glucoside-3',5'-diglucoside 6\"'-p-coumaroyltransferase, encoded by CCACVL1_30111

Genes (1): CCACVL1_30111

Identifier: PWY-7280
Pathway class: Anthocyanin Biosynthesis
Linked pathways: ternatin C5 -> ternatin C5 biosynthesis
Expected taxonomic range: Magnoliopsida
Expected taxonomic range: Magnoliopsida
References: PMID 12482461, 14568080, 8991946, 9834153, 20054474

Summary (from the reference record of this pathway):
Ternatins are a group of 15 polyacetylated delphinidin glucosides that confer blue color to the petals of butterfly pea (Clitoria ternatea). The general structure of ternatins consists of malonylated delphinidin 3,3',5'-triglucosides having 3',5'-side chains with alternating D-glucose and p-coumaric acid units of varying lengths [PMID 8991946] [PMID 12482461]. Ternatins are categorized into three major groups, the A, B and D series that are characterized by either two D-glucose attached to the 3' and 5' position of the B-ring (A-series), a D-glucose and an acylated (p-coumaric acid) glucose chain (B-series) or two acylated glucose units (D-series) affixed to this position [PMID 9834153]. The variation of flower color depends on the chemical composition of the involved anthocyanins [PMID 20054474]. The blue flower color of butterfly-pea changes to other hues, such as mauve and white because of the lack of ternatins that contain acylated glucose units and an overall decreased content of anthocyanins [PMID 14568080]. The simplest ternatin is ternatin C5 (see ternatin C5 biosynthesis), which is the starting point for the formation of more complex ternatins, such as ternatin C3 (this pathway) and the most complex ternatin A1 and its intermediates. Ternatin C3 is an intermediate towards the formation of ternatin A1 which is formed through a series of acylation and glucosylation steps, however, the actual sequence and corresponding enzymes of this pathway remain to be characterized. The enzyme catalyzing the acylation of ternatin C5 to form ternatin C3 has been purified and cloned from petals of Clitoria ternatea and shown to belong to the class of serine carboxypeptide like acyltransferases utilizing 1-O-(4-coumaroyl)-β-D-glucose as acyl donor.
